# Polycomb repressive complex - Mauremys reevesii (Reeves's turtle)
KEGG pathway mrv03083
Organism: Mauremys reevesii (Reeves's turtle) (Eukaryotes > Animals > Reptiles > Testudines)
Derived from the reference map by orthology, which does not show that the pathway is active here.
Class: Genetic Information Processing > Chromosome

[Genes]
  EZH1 (120392159): histone-lysine N-methyltransferase EZH1 isoform X1 [K17451; EC 2.1.1.356]
  EZH2 (120397786): histone-lysine N-methyltransferase EZH2 isoform X1 [K11430; EC 2.1.1.356]
  EED (120395845): polycomb protein EED isoform X1 [K11462]
  SUZ12 (120383363): polycomb protein SUZ12 isoform X1 [K11463]
  RBBP4 (120389274): histone-binding protein RBBP4 isoform X1 [K10752]
  RBBP7 (120384975): histone-binding protein RBBP7 [K11659]
  PHF1 (120394883): PHD finger protein 1 isoform X1 [K11467]
  MTF2 (120370161): metal-response element-binding transcription factor 2 isoform X1 [K11485]
  PHF19 (120386885): PHD finger protein 19 isoform X1 [K11486]
  EPOP (120392220): elongin BC and Polycomb repressive complex 2-associated protein [K26259]
  120369015: uncharacterized protein LOC120369015 [K26260]
  120369016: ligand-dependent corepressor [K26260]
  AEBP2 (120408001): zinc finger protein AEBP2 isoform X1 [K17452]
  JARID2 (120398497): protein Jumonji isoform X1 [K11478]
  BAP1 (120409213): ubiquitin carboxyl-terminal hydrolase BAP1 isoform X1 [K08588; EC 3.4.19.12]
  ASXL2 (120401369): putative Polycomb group protein ASXL2 isoform X1 [K11471]
  ASXL3 (120398000): putative Polycomb group protein ASXL3 isoform X1 [K11471]
  ASXL1 (120381034): polycomb group protein ASXL1 isoform X1 [K11471]
  OGT (120371711): UDP-N-acetylglucosamine--peptide N-acetylglucosaminyltransferase 110 kDa subunit isoform X1 [K09667; EC 2.4.1.255]
  HCFC1 (120388498): LOW QUALITY PROTEIN: host cell factor 1 [K14966]
  YY1 (120404406): transcriptional repressor protein YY1 isoform X1 [K09201]
  MBD5 (120374349): methyl-CpG-binding domain protein 5 isoform X1 [K23219]
  MBD6 (120391256): methyl-CpG-binding domain protein 6 [K26585]
  FOXK2 (120382823): forkhead box protein K2 [K09404]
  FOXK1 (120373698): forkhead box protein K1 [K09404]
  RNF2 (120370333): E3 ubiquitin-protein ligase RING2 [K10695; EC 2.3.2.27]
  RING1 (120394885): E3 ubiquitin-protein ligase RING1 isoform X1 [K10695; EC 2.3.2.27]
  PCGF2 (120392272): polycomb group RING finger protein 2 isoform X1 [K11460]
  120398271: polycomb complex protein BMI-1 [K11459]
  CBX2 (120383205): chromobox protein homolog 2 [K11451]
  CBX4 (120383206): E3 SUMO-protein ligase CBX4 isoform X1 [K11452; EC 2.3.2.-]
  CBX6 (120371880): chromobox protein homolog 6 isoform X1 [K11453]
  CBX7 (120371896): chromobox protein homolog 7 isoform X1 [K11454]
  CBX8 (120383207): chromobox protein homolog 8 [K11455]
  PHC1 (120404261): polyhomeotic-like protein 1 isoform X1 [K11456]
  PHC2 (120387840): polyhomeotic-like protein 2 isoform X1 [K11457]
  PHC3 (120371526): polyhomeotic-like protein 3 isoform X1 [K11458]
  SCML2 (120372659): sex comb on midleg-like protein 2 isoform X1 [K11465]
  SCMH1 (120389094): polycomb protein SCMH1 isoform X1 [K11461]
  SFMBT2 (120395300): scm-like with four MBT domains protein 2 isoform X1 [K26269]
  SFMBT1 (120369115): scm-like with four MBT domains protein 1 [K26269]
  120381926: aurora kinase C-like isoform X1 [K11479; EC 2.7.11.1]
  120380505: aurora kinase C-like isoform X1 [K11479; EC 2.7.11.1]
  UBE2D2 (120370294): ubiquitin-conjugating enzyme E2 D2 isoform X1 [K06689; EC 2.3.2.23]
  UBE2D3 (120406058): ubiquitin-conjugating enzyme E2 D3 [K06689; EC 2.3.2.23]
  UBE2D1 (120369450): ubiquitin-conjugating enzyme E2 D1 isoform X1 [K06689; EC 2.3.2.23]
  USP16 (120371402): ubiquitin carboxyl-terminal hydrolase 16 [K11844; EC 3.4.19.12]
  USP45 (120402343): ubiquitin carboxyl-terminal hydrolase 45 isoform X1 [K11844; EC 3.4.19.12]
  RYBP (120369125): RING1 and YY1-binding protein isoform X1 [K11469]
  YAF2 (120386401): YY1-associated factor 2 isoform X1 [K11468]
  PCGF1 (120406400): LOW QUALITY PROTEIN: polycomb group RING finger protein 1 [K11487]
  KDM2A (120393433): lysine-specific demethylase 2A isoform X1 [K10276; EC 1.14.11.27]
  KDM2B (120386209): lysine-specific demethylase 2B isoform X1 [K10276; EC 1.14.11.27]
  BCOR (120403837): BCL-6 corepressor isoform X1 [K23215]
  BCORL1 (120372246): BCL-6 corepressor-like protein 1 isoform X1 [K26199]
  SKP1 (120369650): S-phase kinase-associated protein 1 [K03094]
  USP7 (120373165): ubiquitin carboxyl-terminal hydrolase 7 isoform X1 [K11838; EC 3.4.19.12]
  PCGF3 (120407963): polycomb group RING finger protein 3 isoform X1 [K11488]
  PCGF5 (120369236): polycomb group RING finger protein 5 isoform X1 [K11489]
  CSNK2B (120392457): casein kinase II subunit beta isoform X1 [K03115]
  AUTS2 (120387273): autism susceptibility gene 2 protein isoform X1 [K23214]
  FBRS (120403137): probable fibrosin-1 isoform X1 [K26253]
  FBRSL1 (120385916): fibrosin-1-like protein isoform X1 [K26254]
  DCAF7 (120392162): DDB1- and CUL4-associated factor 7 [K11805]
  TEX10 (120398072): testis-expressed protein 10 isoform X1 [K14827]
  120372915: histone acetyltransferase p300-like isoform X1 [K04498; EC 2.3.1.48]
  CREBBP (120373929): CREB-binding protein isoform X1 [K04498; EC 2.3.1.48]
  PCGF6 (120369076): polycomb group RING finger protein 6 [K11470]
  E2F6 (120400800): transcription factor E2F6 isoform X1 [K09390]
  TFDP1 (120405860): transcription factor Dp-1 isoform X1 [K04683]
  MAX (120404691): protein max isoform X1 [K04453]
  MGA (120404991): MAX gene-associated protein isoform X1 [K23399]
  L3MBTL2 (120382916): lethal(3)malignant brain tumor-like protein 2 [K24387]
  L3MBTL3 (120401674): lethal(3)malignant brain tumor-like protein 3 isoform X1 [K24387]
  120389169: lethal(3)malignant brain tumor-like protein 4 isoform X1 [K24387]
  L3MBTL1 (120380576): lethal(3)malignant brain tumor-like protein 1 [K24387]
  CBX3 (120396347): chromobox protein homolog 3 isoform X1 [K11586]
  WDR5 (120386618): WD repeat-containing protein 5 [K14963]
  HDAC2 (120401769): histone deacetylase 2 [K06067; EC 3.5.1.98]
  HDAC1 (120389115): histone deacetylase 1 isoform X1 [K06067; EC 3.5.1.98]
